A KEGG organism pathway
Organism: Streptomyces cinereoruber (Prokaryotes > Bacteria > Actinomycetota > Streptomyces)
The steps and any description are KEGG's general ones. This genome's genes are matched to them by orthology.

Genes
pcrA (CP977_21060): DNA helicase PcrA [K03657; EC 5.6.2.4]
CP977_22875: ATP-dependent helicase [K03657; EC 5.6.2.4]
CP977_22895: ATP-dependent DNA helicase UvrD2 [K03657; EC 5.6.2.4]
CP977_22255: exodeoxyribonuclease VII large subunit [K03601; EC 3.1.11.6]
CP977_22250: exodeoxyribonuclease VII small subunit [K03602; EC 3.1.11.6]
CP977_12005: single-stranded DNA-binding protein [K03111]
ssb (CP977_17665): single-stranded DNA-binding protein [K03111]
CP977_09235: DNA polymerase III subunit alpha [K02337; EC 2.7.7.7]
CP977_24490: DNA polymerase III subunit beta [K02338; EC 2.7.7.7]
CP977_17520: DNA polymerase III subunit beta [K02338; EC 2.7.7.7]
CP977_18325: DNA polymerase III subunit gamma and tau [K02343; EC 2.7.7.7]
holA (CP977_11450): DNA polymerase III subunit delta [K02340; EC 2.7.7.7]
CP977_16025: DNA polymerase III subunit delta' [K02341; EC 2.7.7.7]
CP977_26875: 3'-5' exonuclease [K02342; EC 2.7.7.7]
CP977_06645: 3'-5' exonuclease [K02342; EC 2.7.7.7]
CP977_08230: DEDDh family exonuclease [K02342; EC 2.7.7.7]
CP977_12035: DNA polymerase III [K02342; EC 2.7.7.7]
ligA (CP977_24225): NAD-dependent DNA ligase LigA [K01972; EC 6.5.1.2]
ligA (CP977_02595): NAD-dependent DNA ligase LigA [K01972; EC 6.5.1.2]

This pathway is Mismatch repair - Streptomyces cinereoruber.
KEGG pathway scin03430
Class: Genetic Information Processing > Replication and repair
